Organism: Solanum tuberosum
Source: MapMan bin assignment (PLAZA 5.0)

Bifunctional transglycosylase and transpeptidase (1):
PGSC0003DMG402000914

MapMan bin: Cell cycle organisation > organelle division > plastid division > peptidoglycan system > peptidoglycan cross-linking
Identifier: 13.6.1.8.4
Parent bin: Cell cycle organisation > organelle division > plastid division > peptidoglycan system
Child terms with annotated genes: Cell cycle organisation > organelle division > plastid division > peptidoglycan system > peptidoglycan cross-linking > bifunctional transglycosylase and transpeptidase (PBP) (1)
